# Vitamin B6 metabolism - Bacteroides stercoris
KEGG pathway bste00750
Organism: Bacteroides stercoris (Prokaryotes > Bacteria > Bacteroidota > Bacteroides)
Derived from the reference map by orthology, which does not show that the pathway is active here.
Class: Metabolism > Metabolism of cofactors and vitamins

Pyridoxal phosphate biosynthesis, erythrose-4P => pyridoxal-P (module M00124, partly present):
(1) D-Erythrose 4-phosphate <=> 4-Phospho-D-erythronate. Reaction R01825. No gene is listed for this step.
(2) 4-Phospho-D-erythronate <=> 2-Oxo-3-hydroxy-4-phosphobutanoate. 4-Phospho-D-erythronate + NAD+ <=> 2-Oxo-3-hydroxy-4-phosphobutanoate + NADH + H+ (R04210, EC 1.1.1.290). Catalysed by erythronate-4-phosphate dehydrogenase: pdxB (K6V31_11285).
(3) 2-Oxo-3-hydroxy-4-phosphobutanoate <=> O-Phospho-4-hydroxy-L-threonine. O-Phospho-4-hydroxy-L-threonine + 2-Oxoglutarate <=> 2-Oxo-3-hydroxy-4-phosphobutanoate + L-Glutamate (R05085, EC 2.6.1.52). Catalysed by phosphoserine aminotransferase: serC (K6V31_01615).
(4) O-Phospho-4-hydroxy-L-threonine => 2-Amino-3-oxo-4-phosphonooxybutyrate. Reaction R05681. No gene is listed for this step.
(5) 2-Amino-3-oxo-4-phosphonooxybutyrate => 3-Amino-2-oxopropyl phosphate. Reaction R07406. No gene is listed for this step.
(6) 3-Amino-2-oxopropyl phosphate => Pyridoxine phosphate. 3-Amino-2-oxopropyl phosphate + 1-Deoxy-D-xylulose 5-phosphate <=> Pyridoxine phosphate + Orthophosphate + 2 H2O (R05838, EC 2.6.99.2). Catalysed by pyridoxine 5-phosphate synthase: K6V31_14095.
(7) Pyridoxine phosphate => Pyridoxal phosphate. Pyridoxine phosphate + Oxygen <=> Hydrogen peroxide + Pyridoxal phosphate (R00278, EC 1.4.3.5). Catalysed by pyridoxamine 5'-phosphate oxidase: pdxH (K6V31_00940).

Further reactions:
O-Phospho-4-hydroxy-L-threonine => 4-Hydroxy-L-threonine. O-Phospho-4-hydroxy-L-threonine + H2O <=> 4-Hydroxy-L-threonine + Orthophosphate (R05086, EC 4.2.3.1). Catalysed by threonine synthase: thrC (K6V31_08895).
Pyridoxine <=> Pyridoxal. Pyridoxine + Oxygen <=> Pyridoxal + Hydrogen peroxide (R01711, EC 1.4.3.5). Catalysed by pyridoxamine 5'-phosphate oxidase: pdxH.
Pyridoxamine phosphate => Pyridoxal phosphate. Pyridoxamine phosphate + H2O + Oxygen <=> Pyridoxal phosphate + Ammonia + Hydrogen peroxide (R00277, EC 1.4.3.5). Catalysed by pyridoxamine 5'-phosphate oxidase: pdxH.
Pyridoxamine <=> Pyridoxal. Pyridoxamine + H2O + Oxygen <=> Pyridoxal + Ammonia + Hydrogen peroxide (R01710, EC 1.4.3.5). Catalysed by pyridoxamine 5'-phosphate oxidase: pdxH.
